Chromatin organisation > post-translational histone modification > histone deacetylation > HD1 histone deacetylase family > class-I histone deacetylase activities > SNL-HDA19 histone deacetylase complex
Ananas comosus, MapMan bin assignment (PLAZA 5.0)

Identifier: 12.3.2.1.1.2
Parent bin: Chromatin organisation > post-translational histone modification > histone deacetylation > HD1 histone deacetylase family > class-I histone deacetylase activities
Child terms with annotated genes: Chromatin organisation > post-translational histone modification > histone deacetylation > HD1 histone deacetylase family > class-I histone deacetylase activities > SNL-HDA19 histone deacetylase complex > deacetylase component HDA19 (3); Chromatin organisation > post-translational histone modification > histone deacetylation > HD1 histone deacetylase family > class-I histone deacetylase activities > SNL-HDA19 histone deacetylase complex > key scaffold component SNL (2); Chromatin organisation > post-translational histone modification > histone deacetylation > HD1 histone deacetylase family > class-I histone deacetylase activities > SNL-HDA19 histone deacetylase complex > associated component SAP18 (2); Chromatin organisation > post-translational histone modification > histone deacetylation > HD1 histone deacetylase family > class-I histone deacetylase activities > SNL-HDA19 histone deacetylase complex > associated component SAP30 (7); Chromatin organisation > post-translational histone modification > histone deacetylation > HD1 histone deacetylase family > class-I histone deacetylase activities > SNL-HDA19 histone deacetylase complex > associated component HDC1/Rxt3 (2)

Chromatin organisation > post-translational histone modification > histone deacetylation > HD1 histone deacetylase family > class-I histone deacetylase activities > SNL-HDA19 histone deacetylase complex > deacetylase component HDA19 (3):
Aco014373 Aco016535 Aco026085

Chromatin organisation > post-translational histone modification > histone deacetylation > HD1 histone deacetylase family > class-I histone deacetylase activities > SNL-HDA19 histone deacetylase complex > key scaffold component SNL (2):
LOC109716277, LOC109710105

Chromatin organisation > post-translational histone modification > histone deacetylation > HD1 histone deacetylase family > class-I histone deacetylase activities > SNL-HDA19 histone deacetylase complex > associated component SAP18 (2):
Aco019520 Aco025588

Chromatin organisation > post-translational histone modification > histone deacetylation > HD1 histone deacetylase family > class-I histone deacetylase activities > SNL-HDA19 histone deacetylase complex > associated component SAP30 (7):
- Aco022184
- Aco012318
- Aco031064
- Aco008892
- LOC109720946 (uncharacterized LOC109720946)
- Aco010461
- Aco031398

Chromatin organisation > post-translational histone modification > histone deacetylation > HD1 histone deacetylase family > class-I histone deacetylase activities > SNL-HDA19 histone deacetylase complex > associated component HDC1/Rxt3 (2):
LOC109722180, LOC109717343
